A KEGG organism pathway
Organism: Desulforapulum autotrophicum (Prokaryotes > Bacteria > Thermodesulfobacteriota > Desulforapulum)
The steps and any description are KEGG's general ones. This genome's genes are matched to them by orthology.

## Reactions
UDP-N-acetyl-alpha-D-glucosamine => UDP-N-acetyl-3-(1-carboxyvinyl)-D-glucosamine. Phosphoenolpyruvate + UDP-N-acetyl-alpha-D-glucosamine <=> UDP-N-acetyl-3-(1-carboxyvinyl)-D-glucosamine + Orthophosphate (R00660, EC 2.5.1.7). Catalysed by UDP-N-acetylglucosamine 1-carboxyvinyltransferase: murA (HRM2_21930).
UDP-N-acetyl-3-(1-carboxyvinyl)-D-glucosamine => UDP-N-acetylmuramate. UDP-N-acetylmuramate + NAD+ <=> UDP-N-acetyl-3-(1-carboxyvinyl)-D-glucosamine + NADH + H+ (R03191, EC 1.3.1.98). Catalysed by UDP-N-acetylmuramate dehydrogenase: murB (HRM2_12730).
UDP-N-acetylmuramate => UDP-N-acetylmuramoyl-L-alanine. ATP + UDP-N-acetylmuramate + L-Alanine <=> ADP + Orthophosphate + UDP-N-acetylmuramoyl-L-alanine (R03193, EC 6.3.2.8). Catalysed by UDP-N-acetylmuramate--alanine ligase: murC (HRM2_12720).
UDP-N-acetylmuramoyl-L-alanine => UDP-N-acetylmuramoyl-L-alanyl-D-glutamate. ATP + UDP-N-acetylmuramoyl-L-alanine + D-Glutamate <=> ADP + Orthophosphate + UDP-N-acetylmuramoyl-L-alanyl-D-glutamate (R02783, EC 6.3.2.9). Catalysed by UDP-N-acetylmuramoylalanine--D-glutamate ligase: murD (HRM2_12690).
UDP-N-acetylmuramoyl-L-alanyl-gamma-D-glutamyl-L-lysine + D-Alanyl-D-alanine => UDPMurNAc(oyl-L-Ala-D-gamma-Glu-L-Lys-D-Ala-D-Ala). ATP + UDP-N-acetylmuramoyl-L-alanyl-gamma-D-glutamyl-L-lysine + D-Alanyl-D-alanine <=> ADP + Orthophosphate + UDPMurNAc(oyl-L-Ala-D-gamma-Glu-L-Lys-D-Ala-D-Ala) (R04573, EC 6.3.2.10). Catalysed by UDP-N-acetylmuramoyl-tripeptide--D-alanyl-D-alanine ligase: murF (HRM2_12670).
UDPMurNAc(oyl-L-Ala-D-gamma-Glu-L-Lys-D-Ala-D-Ala) + di-trans,poly-cis-Undecaprenyl phosphate => MurAc(oyl-L-Ala-D-gamma-Glu-L-Lys-D-Ala-D-Ala)-diphospho-undecaprenol. UDPMurNAc(oyl-L-Ala-D-gamma-Glu-L-Lys-D-Ala-D-Ala) + di-trans,poly-cis-Undecaprenyl phosphate <=> UMP + MurAc(oyl-L-Ala-D-gamma-Glu-L-Lys-D-Ala-D-Ala)-diphospho-undecaprenol (R05629, EC 2.7.8.13). Catalysed by phospho-N-acetylmuramoyl-pentapeptide-transferase: mraY (HRM2_12680).
MurAc(oyl-L-Ala-D-gamma-Glu-L-Lys-D-Ala-D-Ala)-diphospho-undecaprenol => Undecaprenyl-diphospho-N-acetylmuramoyl-(N-acetylglucosamine)-L-alanyl-gamma-D-glutamyl-L-lysyl-D-alanyl-D-alanine. MurAc(oyl-L-Ala-D-gamma-Glu-L-Lys-D-Ala-D-Ala)-diphospho-undecaprenol + UDP-N-acetyl-alpha-D-glucosamine <=> Undecaprenyl-diphospho-N-acetylmuramoyl-(N-acetylglucosamine)-L-alanyl-gamma-D-glutamyl-L-lysyl-D-alanyl-D-alanine + UDP (R05662, EC 2.4.1.227). Catalysed by UDP-N-acetylglucosamine--N-acetylmuramyl-(pentapeptide) pyrophosphoryl-undecaprenol N-acetylglucosamine transferase: murG1 (HRM2_12710).
UDP-N-acetylmuramoyl-L-alanyl-D-glutamate => UDP-N-acetylmuramoyl-L-alanyl-gamma-D-glutamyl-meso-2,6-diaminopimelate. ATP + UDP-N-acetylmuramoyl-L-alanyl-D-glutamate + meso-2,6-Diaminoheptanedioate <=> ADP + Orthophosphate + UDP-N-acetylmuramoyl-L-alanyl-gamma-D-glutamyl-meso-2,6-diaminopimelate (R02788, EC 6.3.2.13). Catalysed by UDP-N-acetylmuramoyl-L-alanyl-D-glutamate--2,6-diaminopimelate ligase: murE (HRM2_12660).
UDP-N-acetylmuramoyl-L-alanyl-gamma-D-glutamyl-meso-2,6-diaminopimelate + D-Alanyl-D-alanine => UDP-N-acetylmuramoyl-L-alanyl-D-glutamyl-6-carboxy-L-lysyl-D-alanyl-D-alanine. ATP + UDP-N-acetylmuramoyl-L-alanyl-gamma-D-glutamyl-meso-2,6-diaminopimelate + D-Alanyl-D-alanine <=> ADP + Orthophosphate + UDP-N-acetylmuramoyl-L-alanyl-D-glutamyl-6-carboxy-L-lysyl-D-alanyl-D-alanine (R04617, EC 6.3.2.10). Catalysed by UDP-N-acetylmuramoyl-tripeptide--D-alanyl-D-alanine ligase: murF.
UDP-N-acetylmuramoyl-L-alanyl-D-glutamyl-6-carboxy-L-lysyl-D-alanyl-D-alanine + di-trans,poly-cis-Undecaprenyl phosphate => Undecaprenyl-diphospho-N-acetylmuramoyl-L-alanyl-D-glutamyl-meso-2,6-diaminopimeloyl-D-alanyl-D-alanine. UDP-N-acetylmuramoyl-L-alanyl-D-glutamyl-6-carboxy-L-lysyl-D-alanyl-D-alanine + di-trans,poly-cis-Undecaprenyl phosphate <=> UMP + Undecaprenyl-diphospho-N-acetylmuramoyl-L-alanyl-D-glutamyl-meso-2,6-diaminopimeloyl-D-alanyl-D-alanine (R05630, EC 2.7.8.13). Catalysed by phospho-N-acetylmuramoyl-pentapeptide-transferase: mraY.
Undecaprenyl-diphospho-N-acetylmuramoyl-L-alanyl-D-glutamyl-meso-2,6-diaminopimeloyl-D-alanyl-D-alanine => Undecaprenyl-diphospho-N-acetylmuramoyl-(N-acetylglucosamine)-L-alanyl-D-glutamyl-meso-2,6-diaminopimeloyl-D-alanyl-D-alanine. Undecaprenyl-diphospho-N-acetylmuramoyl-L-alanyl-D-glutamyl-meso-2,6-diaminopimeloyl-D-alanyl-D-alanine + UDP-N-acetyl-alpha-D-glucosamine <=> Undecaprenyl-diphospho-N-acetylmuramoyl-(N-acetylglucosamine)-L-alanyl-D-glutamyl-meso-2,6-diaminopimeloyl-D-alanyl-D-alanine + UDP (R05032, EC 2.4.1.227). Catalysed by UDP-N-acetylglucosamine--N-acetylmuramyl-(pentapeptide) pyrophosphoryl-undecaprenol N-acetylglucosamine transferase: murG1.
UDP-N-acetyl-3-(1-carboxyvinyl)-D-glucosamine => UDP-N-acetylmuramate. UDP-N-acetylmuramate + NADP+ <=> UDP-N-acetyl-3-(1-carboxyvinyl)-D-glucosamine + NADPH + H+ (R03192, EC 1.3.1.98). Catalysed by UDP-N-acetylmuramate dehydrogenase: murB.
D-Alanine <=> D-Alanyl-D-alanine. ATP + 2 D-Alanine <=> ADP + Orthophosphate + D-Alanyl-D-alanine (R01150, EC 6.3.2.4). Catalysed by D-alanine-D-alanine ligase: ddlA (HRM2_09290), ddlB1 (HRM2_13230), ddlB2 (HRM2_13240).
trans,trans-Farnesyl diphosphate => di-trans,poly-cis-Undecaprenyl diphosphate. trans,trans-Farnesyl diphosphate + 8 Isopentenyl diphosphate <=> di-trans,poly-cis-Undecaprenyl diphosphate + 8 Diphosphate (R06447, EC 2.5.1.31). Catalysed by undecaprenyl diphosphate synthase: uppS (HRM2_17140).
di-trans,poly-cis-Undecaprenyl diphosphate => di-trans,poly-cis-Undecaprenyl phosphate. di-trans,poly-cis-Undecaprenyl diphosphate + H2O <=> di-trans,poly-cis-Undecaprenyl phosphate + Orthophosphate (R05627, EC 3.6.1.27). Catalysed by undecaprenyl-diphosphatase: uppP (HRM2_40590).

## Other genes on the map
mtgA (HRM2_25950): MtgA [K03814; EC 2.4.99.28]
mrcA (HRM2_10830): MrcA [K05366; EC 2.4.99.28, 3.4.16.4]
mrcB (HRM2_15360): MrcB [K05365; EC 2.4.99.28, 3.4.16.4]
HRM2_17240: penicillin binding family protein [K05367; EC 2.4.99.28]
ftsW (HRM2_12700): FtsW [K03588; EC 2.4.99.28]
rodA (HRM2_35230): RodA [K05837; EC 2.4.99.28]
mrdA (HRM2_35240): MrdA [K05515; EC 3.4.16.4]
ftsI (HRM2_12650): FtsI [K03587; EC 3.4.16.4]
dacB (HRM2_30330): DacB [K07259; EC 3.4.16.4, 3.4.21.-]
pbpA (HRM2_26820): PbpA
HRM2_43580: conserved hypothetical protein

Name of this pathway: Peptidoglycan biosynthesis - Desulforapulum autotrophicum
KEGG pathway dat00550
Class: Metabolism > Glycan biosynthesis and metabolism
